One subsystem of EMBL GEMs Nocardia niigatensis NBRC 100131, a genome-scale metabolic model of Nocardia niigatensis NBRC 100131: 16 reactions and 17 genes.
The model file names no subsystems; reactions are grouped by the subsystem or pathway that their identifiers have in BiGG, VMH, KEGG or MetaCyc, so a group may be only a fragment of its pathway.

reaction | equation | compartment | EC | gene rule | PMID
Allantoate amidinohydrolase  reversible | Allantoate + H2O <-> (-)-Ureidoglycolate + Urea | cytosol | 3.5.3.4 | WP_040859555.1 | -
Phosphoribosylpyrophosphate synthetase | ATP + Alpha-D-Ribose 5-phosphate <-> AMP + H+ + 5-Phospho-alpha-D-ribose 1-diphosphate | cytosol | 2.7.6.1 | WP_040861397.1 or WP_051152791.1 | -
ATP phosphoribosyltransferase | ATP + 5-Phospho-alpha-D-ribose 1-diphosphate -> Diphosphate + 1-(5-Phosphoribosyl)-ATP | cytosol | 2.4.2.17 | WP_040857397.1 | -
Phosphoribosyl-ATP pyrophosphatase | H2O + 1-(5-Phosphoribosyl)-ATP -> H+ + Diphosphate + 1-(5-Phosphoribosyl)-AMP | cytosol | 3.6.1.31 | WP_033085388.1 | -
Phosphoribosyl-AMP cyclohydrolase | H2O + 1-(5-Phosphoribosyl)-AMP -> 1-(5-Phosphoribosyl)-5-[(5-phosphoribosylamino)methylideneamino]imidazole-4-carboxamide | cytosol | 3.5.4.19 | WP_040856836.1 | -
1-(5-phosphoribosyl)-5-[(5-phosphoribosylamino)methylideneamino)imidazole-4-carboxamide isomerase | 1-(5-Phosphoribosyl)-5-[(5-phosphoribosylamino)methylideneamino]imidazole-4-carboxamide <-> 5-[(5-phospho-1-deoxyribulos-1-ylamino)methylideneamino]-1-(5-phosphoribosyl)imidazole-4-carboxamide | cytosol | 5.3.1.16 | WP_040856830.1 | -
Imidazole-glycerol-3-phosphate synthase | L-Glutamine + 5-[(5-phospho-1-deoxyribulos-1-ylamino)methylideneamino]-1-(5-phosphoribosyl)imidazole-4-carboxamide -> 5-Amino-1-(5-Phospho-D-ribosyl)imidazole-4-carboxamide + D-erythro-1-(Imidazol-4-yl)glycerol 3-phosphate + L-Glutamate + H+ | cytosol | 4.1.3.- | WP_040856834.1 | -
Imidazoleglycerol-phosphate dehydratase | D-erythro-1-(Imidazol-4-yl)glycerol 3-phosphate -> H2O + 3-(Imidazol-4-yl)-2-oxopropyl phosphate | cytosol | 4.2.1.19 | WP_040856824.1 | -
Histidinol-phosphate transaminase | L-Glutamate + 3-(Imidazol-4-yl)-2-oxopropyl phosphate -> 2-Oxoglutarate + L-Histidinol phosphate | cytosol | 2.6.1.9 | WP_040853719.1 or WP_040857021.1 or WP_083868631.1 | -
Histidinol-phosphatase | H2O + L-Histidinol phosphate -> L-Histidinol + Phosphate | cytosol | 3.1.3.15 | - | -
Histidinol dehydrogenase | H2O + L-Histidinol + 2 NAD+ -> 3 H+ + L-Histidine + 2 NADH | cytosol | 1.1.1.23 | WP_040856823.1 | -
Histidase r | L-Histidine -> Ammonium + Urocanate | cytosol | 4.3.1.3 | WP_040861914.1 | -
Urocanase | H2O + Urocanate -> 4-Imidazolone-5-propanoate | cytosol | 4.2.1.49 | WP_040861863.1 | -
Imidazolonepropionase | H2O + 4-Imidazolone-5-propanoate -> H+ + N-Formimidoyl-L-glutamate | cytosol | 3.5.2.7 | WP_040861860.1 | -
FORGLUIH | 2 H+ + H2O + N-Formimidoyl-L-glutamate -> Ammonia + N-Formyl-L-glutamate | cytosol | 3.5.3.13 | WP_040861861.1 | -
N-Formyl-L-glutamate amidohydrolase | H2O + N-Formyl-L-glutamate -> Formate + L-Glutamate + 2 H+ | cytosol | 3.5.1.68 | - | -

Genes: WP_040859555.1, WP_040857397.1, WP_040861861.1, WP_040861914.1, WP_040856823.1, WP_040853719.1, WP_040857021.1, WP_083868631.1, WP_040856834.1, WP_040856824.1, WP_040861860.1, WP_040856836.1, WP_033085388.1, WP_040856830.1, WP_040861397.1, WP_051152791.1, WP_040861863.1

Subsystem: Histidine metabolism